Protoporphyrin-IX biosynthesis in Dysgonomonas mossii DSM 22836

Class: Porphyrin-containing compound metabolism. Proteins placed by automatic annotation (unreviewed entries).

Sub-pathway: protoporphyrinogen-IX from coproporphyrinogen-III (AdoMet route)
Step 1 of 1: coproporphyrinogen dehydrogenase (EC 1.3.98.3). Genes: HMPREF9456_00164 (F8WWF6)
  coproporphyrinogen III + 2 S-adenosyl-L-methionine = protoporphyrinogen IX + 2 5'-deoxyadenosine + 2 L-methionine + 2 CO2 [RHEA:15425]
